Pathway: Autophagy - other - Molothrus ater (brown-headed cowbird)
KEGG pathway mate04136
Organism: Molothrus ater (brown-headed cowbird) (Eukaryotes > Animals > Birds > Passeriformes)
The steps and any description are KEGG's general ones. This genome's genes are matched to them by orthology.
Only part of this genome's gene assignments is listed here.
Class: Cellular Processes > Transport and catabolism

[Interactions and regulation (reference wiring, genes placed by orthology)]
  MTOR binds MLST8.
  The complex of MTOR + MLST8 inhibits the complex of ULK2 + ATG13 + ATG101 by phosphorylation.
  The complex of MTOR + MLST8 activates IGBP1.
  IGBP1 activates 118686201 [PPP2C]/118700263 [PPP2C].
  118686201 [PPP2C]/118700263 [PPP2C] inhibits the complex of ULK2 + ATG13 + ATG101 by dephosphorylation.
  ULK2 activates ATG13.
  ATG13 binds ATG101.
  PIK3C3 activates 1-Phosphatidyl-D-myo-inositol by phosphorylation.
  ATG16L1 binds ATG5.
  The complex of ATG16L1 + ATG5 indirectly activates GABARAPL2/GABARAPL1.
  The complex of ATG16L1 + ATG5 activates ATG3.
  ATG3 activates GABARAPL2/GABARAPL1.
  ATG4C/ATG4B/ATG4A activates GABARAPL2/GABARAPL1.
  ATG4C/ATG4B/ATG4A inhibits the complex of GABARAPL2/GABARAPL1 + Phosphatidylethanolamine.
  ATG7 activates GABARAPL2/GABARAPL1.

[Genes]
  PIK3C3 (118699213): phosphatidylinositol 3-kinase [K00914; EC 2.7.1.137]
  118686201: serine/threonine-protein phosphatase 2A catalytic subunit alpha isoform [K04382; EC 3.1.3.16]
  118700263: serine/threonine-protein phosphatase 2A catalytic subunit alpha isoform [K04382; EC 3.1.3.16]
  MTOR (118694871): serine/threonine-protein kinase mTOR [K07203; EC 2.7.11.1]
  MLST8 (118692676): target of rapamycin complex subunit LST8 [K08266]
  ULK2 (118694063): serine/threonine-protein kinase ULK2 [K08269; EC 2.7.11.1]
  ATG13 (118686890): autophagy-related protein 13 [K08331]
  PIK3R4 (118701627): phosphoinositide-3-kinase, regulatory subunit 4 [K08333; EC 2.7.11.1]
  BECN1 (118696742): beclin [K08334]
  ATG7 (118691768): ubiquitin-like modifier-activating enzyme ATG7 [K08337]
  ATG5 (118684559): autophagy-related protein 5 [K08339]
  GABARAPL2 (118691437): GABA(A) receptor-associated protein [K08341]
  GABARAPL1 (118700451): GABA(A) receptor-associated protein [K08341]
  ATG4C (118689614): cysteine protease ATG4 [K08342; EC 3.4.22.-]
  ATG4B (118690282): cysteine protease ATG4 [K08342; EC 3.4.22.-]
  ATG4A (118698627): cysteine protease ATG4 [K08342; EC 3.4.22.-]
  ATG3 (118699829): ubiquitin-like-conjugating enzyme ATG3 [K08343]
  IGBP1 (118698888): immunoglobulin-binding protein 1 [K17606]
  ATG10 (118699465): ubiquitin-like-conjugating enzyme ATG10 [K17888]
  ATG16L1 (118689996): autophagy-related protein 16-1 [K17890]
  ATG2B (118686800): autophagy-related protein 2 [K17906]
  ATG9B (118684255): autophagy-related protein 9 [K17907]
  ATG9A (118688802): autophagy-related protein 9 [K17907]
  WIPI2 (118692425): autophagy-related protein 18 [K17908]
  WIPI1 (118693741): autophagy-related protein 18 [K17908]
  ATG101 (118697287): autophagy-related protein 101 [K19730]
